Pathway: Biosynthesis of siderophore group nonribosomal peptides - Nocardia cyriacigeorgica
KEGG pathway ncy01053
Organism: Nocardia cyriacigeorgica (Prokaryotes > Bacteria > Actinomycetota > Nocardia)
Projected from a reference pathway through KEGG orthologs, so not all of it need apply to this organism.
Class: Metabolism > Metabolism of terpenoids and polyketides

## Reactions
Chorismate <=> Isochorismate (R01717, EC 5.4.4.2). Catalysed by isochorismate synthase: dhbC (NOCYR_5330).
(2S,3S)-2,3-Dihydro-2,3-dihydroxybenzoate => 2,3-Dihydroxybenzoate. (2S,3S)-2,3-Dihydro-2,3-dihydroxybenzoate + NAD+ <=> 2,3-Dihydroxybenzoate + NADH + H+ (R01505, EC 1.3.1.28). Catalysed by 2,3-dihydro-2,3-dihydroxybenzoate dehydrogenase: entA (NOCYR_4112).
Isochorismate => Salicylate. Isochorismate <=> Salicylate + Pyruvate (R06602, EC 4.2.99.21). Catalysed by salicylate synthetase: mbtI (NOCYR_0625), mbtI (NOCYR_2581).

## Other genes on the map
NOCYR_2585: non-ribosomal peptide synthetase [K12240; EC 6.2.1.69]
NOCYR_2587: Thiazolinyl imide reductase [K12241]
mbtA (NOCYR_0626): 2,3-dihydroxybenzoate-AMP ligase component of enterobactin synthase multienzyme complex [K04787; EC 6.3.2.-]
mbtB (NOCYR_0797): Non-ribosomal peptide synthetase [K04788]
mbtE (NOCYR_0792): non-ribosomal peptide synthetase (MBTE peptide synthetase) [K04789]
NOCYR_0800: putative polyketide synthase [K04790]
NOCYR_0801: putative polyketide synthase [K04791]
NOCYR_0795: putative non-ribosomal peptide synthetase [K04792]
nbtG (NOCYR_0790): lysine-N-oxygenase [K04793]
